Lipoprotein biosynthesis (diacylglyceryl transfer) in Tenacibaculum soleae

Class: Protein modification. Proteins placed by automatic annotation (unreviewed entries).

Member: phosphatidylglycerol--prolipoprotein diacylglyceryl transferase (EC 2.5.1.145). Genes: lgt (BA195_10025, A0A1B9XY76)
  L-cysteinyl-[prolipoprotein] + a 1,2-diacyl-sn-glycero-3-phospho-(1'-sn-glycerol) = an S-1,2-diacyl-sn-glyceryl-L-cysteinyl-[prolipoprotein] + sn-glycerol 1-phosphate + H(+) [RHEA:56712]
